Organism: Acidimicrobium ferrooxidans DSM 10331. Proteins placed by automatic annotation (unreviewed entries).

Other members. Genes: Afer_0469 (C7M342)

Pathway: phytoene biosynthesis (carotenoid biosynthesis) in Acidimicrobium ferrooxidans DSM 10331.
